2-deoxy-D-ribose 1-phosphate degradation in Rothia koreensis

Class: Carbohydrate degradation. Proteins placed by automatic annotation (unreviewed entries).

Sub-pathway: D-glyceraldehyde 3-phosphate and acetaldehyde from 2-deoxy-alpha-D-ribose 1-phosphate
Step 2 of 2: deoxyribose-phosphate aldolase (EC 4.1.2.4). Genes: deoC (GMA10_07125, A0A7K1LIW4)
  2-deoxy-D-ribose 5-phosphate = D-glyceraldehyde 3-phosphate + acetaldehyde [RHEA:12821]
